Predicted complex AREG-BRF1-DUOX1-LDLRAD1 and others
Organism: Homo sapiens
Complex Portal accession: CPX-25606

Components:
1. ZNF865 (Zinc finger protein 865, UniProt P0CJ78)
2. AREG (Amphiregulin, UniProt P15514)
3. ZNF77 (Zinc finger protein 77, UniProt Q15935)
4. LDLRAD1 (Low-density lipoprotein receptor class A domain-containing protein 1, UniProt Q5T700)
5. TMC4 (Voltage-gated chloride channel TMC4, UniProt Q7Z404)
6. ZNF564 (Zinc finger protein 564, UniProt Q8TBZ8)
7. ZNF526 (Zinc finger protein 526, UniProt Q8TF50)
8. BRF1 (Transcription factor IIIB 90 kDa subunit, UniProt Q92994)
9. DUOX1 (Dual oxidase 1, UniProt Q9NRD9)

hu.MAP: huMAP3_08310.1
Evidence: machine learning method evidence used in automatic assertion (ECO:0008004)